1,4-dihydroxy-2-naphthoate biosynthesis in Miniimonas arenae

Class: Quinol/quinone metabolism. Proteins placed by automatic annotation (unreviewed entries).

Sub-pathway: 1,4-dihydroxy-2-naphthoate from chorismate
Step 2 of 7: 2-succinyl-5-enolpyruvyl-6-hydroxy-3-cyclohexene-1-carboxylic-acid synthase (EC 2.2.1.9). Genes: menD (FH969_02460, A0A5C5BE49)
  isochorismate + 2-oxoglutarate + H(+) = 5-enolpyruvoyl-6-hydroxy-2-succinyl-cyclohex-3-ene-1-carboxylate + CO2 [RHEA:25593]
Step 4 of 7: o-succinylbenzoate synthase (EC 4.2.1.113). Genes: menC (FH969_02455, A0A5C5BGA3)
  (1R,6R)-6-hydroxy-2-succinyl-cyclohexa-2,4-diene-1-carboxylate = 2-succinylbenzoate + H2O [RHEA:10196]
Step 6 of 7: 1,4-dihydroxy-2-naphthoyl-CoA synthase (EC 4.1.3.36). Genes: menB (FH969_02445, A0A5C5BEV6)
  2-succinylbenzoyl-CoA + H(+) = 1,4-dihydroxy-2-naphthoyl-CoA + H2O [RHEA:26562]
